# RNA processing > organelle machinery > pre-mRNA splicing > plastidial RNA splicing > group-II intron splicing > CRS2-CAF splicing factor complexes > component CRS2

Organism: Amborella trichopoda
Source: MapMan bin assignment (PLAZA 5.0)

Genes assigned to this bin (1):
- ATR0752G181

Identifier: 16.11.4.1.1.9.1
Parent bin: RNA processing > organelle machinery > pre-mRNA splicing > plastidial RNA splicing > group-II intron splicing > CRS2-CAF splicing factor complexes
